(S)-3-hydroxy-3-methylglutaryl-CoA degradation in Venturia inaequalis

Class: Metabolic intermediate metabolism. Proteins placed by automatic annotation (unreviewed entries).

Sub-pathway: acetoacetate from (S)-3-hydroxy-3-methylglutaryl-CoA
Step 1 of 1: hydroxymethylglutaryl-CoA lyase (EC 4.1.3.4). Genes: EG327_007976 (A0A8H3UVZ9)
  (3S)-3-hydroxy-3-methylglutaryl-CoA = acetoacetate + acetyl-CoA [RHEA:24404]
